XMP biosynthesis via de novo pathway in Mediterraneibacter faecis

Class: Purine metabolism. Proteins placed by automatic annotation (unreviewed entries).

Sub-pathway: XMP from IMP
Step 1 of 1: IMP dehydrogenase (EC 1.1.1.205). Genes: guaB (GMD21_11955, A0A844KFS4)
  IMP + NAD(+) + H2O = XMP + NADH + H(+) [RHEA:11708]
